# Protein homeostasis > ubiquitin-proteasome system > ubiquitin-fold protein conjugation > MUB conjugation > conjugation E2 protein

Organism: Amborella trichopoda
Source: MapMan bin assignment (PLAZA 5.0)

Genes assigned to this bin (6):
- ATR0180G032
- ATR0197G008
- ATR0751G030
- ATR1127G023
- ATR1145G002
- ATR1145G021

Identifier: 19.2.2.5.2
Parent bin: Protein homeostasis > ubiquitin-proteasome system > ubiquitin-fold protein conjugation > MUB conjugation
